L-phenylalanine biosynthesis in Clostridium thermobutyricum

Class: Amino-acid biosynthesis. Proteins placed by automatic annotation (unreviewed entries).

Sub-pathway: phenylpyruvate from prephenate
Step 1 of 1: prephenate dehydratase (EC 4.2.1.51); chorismate mutase (EC 5.4.99.5). Genes: HMPREF1092_01880 (N9WIC0)
  prephenate + H(+) = 3-phenylpyruvate + CO2 + H2O [RHEA:21648]
  chorismate = prephenate [RHEA:13897]
